# Tryptophan metabolism - Clostridioides difficile 630
KEGG pathway pdc00380
Organism: Clostridioides difficile 630 (Prokaryotes > Bacteria > Clostridia > Clostridioides)
Genes are placed on KEGG's reference pathway by orthology. The organism may not use every step.
Class: Metabolism > Amino acid metabolism

[Reactions]
  Indole-3-acetaldehyde => Indole-3-acetate. Indole-3-acetaldehyde + NAD+ + H2O <=> Indole-3-acetate + NADH + H+ (R02678, EC 1.2.1.3). Catalysed by aldehyde dehydrogenase (NAD+): aldH (CDIF630_02439).
  3-Indoleacetonitrile => Indole-3-acetate. 3-Indoleacetonitrile + 2 H2O <=> Indole-3-acetate + Ammonia (R03093, EC 3.5.5.1). Catalysed by nitrilase: nit (CDIF630_03109).
  2-Oxoadipate => Glutaryl-CoA. 2-Oxoadipate + CoA + NAD+ <=> Glutaryl-CoA + CO2 + NADH + H+ (R01933, EC 1.2.1.-). Catalysed by dihydrolipoyl dehydrogenase: acoL (CDIF630_00101), lpdA (CDIF630_00839).
  Acetoacetyl-CoA => Acetyl-CoA. 2 Acetyl-CoA <=> CoA + Acetoacetyl-CoA (R00238, EC 2.3.1.9). Catalysed by acetyl-CoA C-acetyltransferase: thlA1 (CDIF630_01199), thlA2 (CDIF630_02930), CDIF630_03255.
  5-Hydroxyindoleacetaldehyde => 5-Hydroxyindoleacetate. 5-Hydroxyindoleacetaldehyde + NAD+ + H2O <=> 5-Hydroxyindoleacetate + H+ + NADH (R04903, EC 1.2.1.3). Catalysed by aldehyde dehydrogenase (NAD+): aldH.
